L-methionine biosynthesis via salvage pathway in Companilactobacillus suantsaicola

Class: Amino-acid biosynthesis. Proteins placed by automatic annotation (unreviewed entries).

Sub-pathway: S-methyl-5-thio-alpha-D-ribose 1-phosphate from S-methyl-5'-thioadenosine (hydrolase route)
Step 1 of 2: adenosylhomocysteine nucleosidase (EC 3.2.2.9). Genes: EGT49_00205 (A0A4Z0JQF0)
  5'-deoxyadenosine + H2O = 5-deoxy-D-ribose + adenine [RHEA:29859]
